A KEGG organism pathway
Organism: Sphingomonas daechungensis (Prokaryotes > Bacteria > Alphaproteobacteria > Sphingomonas)
Genes are placed on KEGG's reference pathway by orthology. The organism may not use every step.
Only part of this genome's gene assignments is listed here.

[Reaction sequence 1 (genes listed for only part of it)]
1) Tetrahydrofolate <=> 5,10-Methylenetetrahydrofolate. 5,10-Methylenetetrahydrofolate + Glycine + H2O <=> Tetrahydrofolate + L-Serine (R00945, EC 2.1.2.1). Catalysed by glycine hydroxymethyltransferase: H9L15_08915.
2) 5,10-Methylenetetrahydrofolate <=> 5,10-Methenyltetrahydrofolate. 5,10-Methylenetetrahydrofolate + NADP+ <=> 5,10-Methenyltetrahydrofolate + NADPH (R01220, EC 1.5.1.5). Catalysed by methylenetetrahydrofolate dehydrogenase (NADP+) / methenyltetrahydrofolate cyclohydrolase: folD (H9L15_06805).
3) 5,10-Methenyltetrahydrofolate <=> 10-Formyltetrahydrofolate. 5,10-Methenyltetrahydrofolate + H2O <=> 10-Formyltetrahydrofolate + H+ (R01655, EC 3.5.4.9). Catalysed by methylenetetrahydrofolate dehydrogenase (NADP+) / methenyltetrahydrofolate cyclohydrolase: folD.
4) 10-Formyltetrahydrofolate <=> Tetrahydrofolate. Reaction R00943.

[Further reactions]
S-Adenosyl-L-homocysteine => L-Homocysteine. S-Adenosyl-L-homocysteine + H2O <=> Adenosine + L-Homocysteine (R00192, EC 3.13.2.1). Catalysed by adenosylhomocysteinase: H9L15_11115.
5-Methyltetrahydrofolate <=> Tetrahydrofolate. 5-Methyltetrahydrofolate + L-Homocysteine <=> Tetrahydrofolate + L-Methionine (R00946, EC 2.1.1.13). Catalysed by 5-methyltetrahydrofolate--homocysteine methyltransferase: H9L15_02750, metH (H9L15_02755).
Tetrahydrofolate <=> 5,10-Methylenetetrahydrofolate. [Protein]-S8-aminomethyldihydrolipoyllysine + Tetrahydrofolate <=> Dihydrolipoylprotein + 5,10-Methylenetetrahydrofolate + Ammonia (R04125, EC 2.1.2.10). Catalysed by glycine cleavage system T protein (aminomethyltransferase): gcvT (H9L15_15670).
5,10-Methylenetetrahydrofolate <=> Dihydrofolate. dUMP + 5,10-Methylenetetrahydrofolate <=> Dihydrofolate + dTMP (R02101, EC 2.1.1.45). Catalysed by thymidylate synthase: H9L15_14175.
Dihydrofolate <=> Tetrahydrofolate. Tetrahydrofolate + NAD+ <=> Dihydrofolate + NADH + H+ (R00936, EC 1.5.1.3). Catalysed by dihydrofolate reductase: H9L15_02405.
Dihydrofolate <=> Tetrahydrofolate. Tetrahydrofolate + NADP+ <=> Dihydrofolate + NADPH + H+ (R00939, EC 1.5.1.3). Catalysed by dihydrofolate reductase: H9L15_02405.
5,10-Methenyltetrahydrofolate => Folinic acid. Folinic acid <=> 5,10-Methenyltetrahydrofolate + H2O (R02300, EC 2.1.2.10). Catalysed by glycine cleavage system T protein (aminomethyltransferase): gcvT.
Folinic acid => 5,10-Methenyltetrahydrofolate. ATP + Folinic acid + H+ <=> ADP + Orthophosphate + 5,10-Methenyltetrahydrofolate (R02301, EC 6.3.3.2). Catalysed by 5-formyltetrahydrofolate cyclo-ligase: H9L15_09185.
Folate => Tetrahydrofolate. Tetrahydrofolate + 2 NAD+ <=> Folate + 2 NADH + 2 H+ (R00937, EC 1.5.1.3). Catalysed by dihydrofolate reductase: H9L15_02405.
Folate => Tetrahydrofolate. Tetrahydrofolate + 2 NADP+ <=> Folate + 2 NADPH + 2 H+ (R00940, EC 1.5.1.3). Catalysed by dihydrofolate reductase: H9L15_02405.
Folate <=> Dihydrofolate. Dihydrofolate + NAD+ <=> Folate + NADH + H+ (R02235, EC 1.5.1.3). Catalysed by dihydrofolate reductase: H9L15_02405.
Folate <=> Dihydrofolate. Dihydrofolate + NADP+ <=> Folate + NADPH + H+ (R02236, EC 1.5.1.3). Catalysed by dihydrofolate reductase: H9L15_02405.

[Other genes on the map]
lpdA (H9L15_02600): dihydrolipoyl dehydrogenase [K00382; EC 1.8.1.4]

This pathway is One carbon pool by folate - Sphingomonas daechungensis.
KEGG pathway sdh00670
Class: Metabolism > Metabolism of cofactors and vitamins
